Pathway: Xylene degradation - Advenella mimigardefordensis
KEGG pathway amim00622
Organism: Advenella mimigardefordensis (Prokaryotes > Bacteria > Betaproteobacteria > Advenella)
Genes are placed on KEGG's reference pathway by orthology. The organism may not use every step.
Class: Metabolism > Xenobiotics biodegradation and metabolism

Reactions
  2-Oxo-5-methyl-cis-muconate => 2-Hydroxy-cis-hex-2,4-dienoate. 2-Oxo-5-methyl-cis-muconate <=> 2-Hydroxy-cis-hex-2,4-dienoate + CO2 (R05374, EC 4.1.1.77). Catalysed by 2-oxo-3-hexenedioate decarboxylase: MIM_c06230.
